A KEGG organism pathway
Organism: Deinococcus radiodurans (Prokaryotes > Bacteria > Deinococcota > Deinococcus)
Genes are placed on KEGG's reference pathway by orthology. The organism may not use every step.

Reaction sequence 1:
1. Pyruvate => (S)-2-Acetolactate. (S)-2-Acetolactate + CO2 <=> 2 Pyruvate (R00226, EC 2.2.1.6). Catalysed by acetolactate synthase I/II/III large subunit: DR_1516; acetolactate synthase I/III small subunit: ilvN (DR_1517).
2. (S)-2-Acetolactate <=> 3-Hydroxy-3-methyl-2-oxobutanoic acid (R05071, EC 1.1.1.86). Catalysed by ketol-acid reductoisomerase: DR_1519.
3. 3-Hydroxy-3-methyl-2-oxobutanoic acid <=> (R)-2,3-Dihydroxy-3-methylbutanoate. (R)-2,3-Dihydroxy-3-methylbutanoate + NADP+ <=> 3-Hydroxy-3-methyl-2-oxobutanoic acid + NADPH + H+ (R04440, EC 1.1.1.86). Catalysed by ketol-acid reductoisomerase: DR_1519.
Alternative to steps 2-3: (S)-2-Acetolactate => (R)-2,3-Dihydroxy-3-methylbutanoate. (R)-2,3-Dihydroxy-3-methylbutanoate + NADP+ <=> (S)-2-Acetolactate + NADPH + H+ (R04439, EC 1.1.1.86). Catalysed by ketol-acid reductoisomerase: DR_1519.
4. (R)-2,3-Dihydroxy-3-methylbutanoate => 3-Methyl-2-oxobutanoic acid. (R)-2,3-Dihydroxy-3-methylbutanoate <=> 3-Methyl-2-oxobutanoic acid + H2O (R04441, EC 4.2.1.9). Catalysed by dihydroxy-acid dehydratase: DR_1132.
5. 3-Methyl-2-oxobutanoic acid => L-Valine. L-Valine + 2-Oxoglutarate <=> 3-Methyl-2-oxobutanoic acid + L-Glutamate (R01214, EC 2.6.1.42). Catalysed by branched-chain amino acid aminotransferase: DR_1626.
6. New starting compound: 2-Oxobutanoate => (S)-2-Aceto-2-hydroxybutanoate. Pyruvate + 2-Oxobutanoate <=> (S)-2-Aceto-2-hydroxybutanoate + CO2 (R08648, EC 2.2.1.6). Catalysed by acetolactate synthase I/II/III large subunit: DR_1516; acetolactate synthase I/III small subunit: ilvN.
7. (S)-2-Aceto-2-hydroxybutanoate <=> (R)-3-Hydroxy-3-methyl-2-oxopentanoate (R05069, EC 1.1.1.86). Catalysed by ketol-acid reductoisomerase: DR_1519.
8. (R)-3-Hydroxy-3-methyl-2-oxopentanoate <=> (R)-2,3-Dihydroxy-3-methylpentanoate. (R)-2,3-Dihydroxy-3-methylpentanoate + NADP+ <=> (R)-3-Hydroxy-3-methyl-2-oxopentanoate + NADPH + H+ (R05068, EC 1.1.1.86). Catalysed by ketol-acid reductoisomerase: DR_1519.
9. (R)-2,3-Dihydroxy-3-methylpentanoate => (S)-3-Methyl-2-oxopentanoic acid. (R)-2,3-Dihydroxy-3-methylpentanoate <=> (S)-3-Methyl-2-oxopentanoic acid + H2O (R05070, EC 4.2.1.9). Catalysed by dihydroxy-acid dehydratase: DR_1132.
10. (S)-3-Methyl-2-oxopentanoic acid => L-Isoleucine. L-Isoleucine + 2-Oxoglutarate <=> (S)-3-Methyl-2-oxopentanoic acid + L-Glutamate (R02199, EC 2.6.1.42). Catalysed by branched-chain amino acid aminotransferase: DR_1626.

Reaction sequence 2:
1. 3-Methyl-2-oxobutanoic acid + Acetyl-CoA => alpha-Isopropylmalate. alpha-Isopropylmalate + CoA <=> Acetyl-CoA + 3-Methyl-2-oxobutanoic acid + H2O (R01213, EC 2.3.3.13). Catalysed by 2-isopropylmalate synthase: DR_1482.
2. alpha-Isopropylmalate <=> (2R,3S)-3-Isopropylmalate. alpha-Isopropylmalate <=> 2-Isopropylmaleate + H2O (R03968, EC 4.2.1.33). Catalysed by 3-isopropylmalate/(R)-2-methylmalate dehydratase large subunit: DR_1778; 3-isopropylmalate/(R)-2-methylmalate dehydratase small subunit: leuD (DR_1784). Then: (2R,3S)-3-Isopropylmalate <=> 2-Isopropylmaleate + H2O (R04001, EC 4.2.1.33). Catalysed by 3-isopropylmalate/(R)-2-methylmalate dehydratase large subunit: DR_1778; 3-isopropylmalate/(R)-2-methylmalate dehydratase small subunit: leuD.
3. (2R,3S)-3-Isopropylmalate => 4-Methyl-2-oxopentanoate. (2R,3S)-3-Isopropylmalate + NAD+ <=> (2S)-2-Isopropyl-3-oxosuccinate + NADH + H+ (R04426, EC 1.1.1.85). Catalysed by 3-isopropylmalate dehydrogenase: DR_1785. Then: 4-Methyl-2-oxopentanoate + CO2 <=> (2S)-2-Isopropyl-3-oxosuccinate (R01652). Non-enzymatic.

Reaction sequence 3 (genes listed for only part of it):
1. Pyruvate => (R)-2-Methylmalate. Reaction R07399. No gene is listed for this step.
2. (R)-2-Methylmalate => 2-Methylmaleate. (R)-2-Methylmalate <=> 2-Methylmaleate + H2O (R03896, EC 4.2.1.35). Catalysed by 3-isopropylmalate/(R)-2-methylmalate dehydratase large subunit: DR_1778; 3-isopropylmalate/(R)-2-methylmalate dehydratase small subunit: leuD.
3. 2-Methylmaleate => D-erythro-3-Methylmalate. 2-Methylmaleate + H2O <=> D-erythro-3-Methylmalate (R03898, EC 4.2.1.35). Catalysed by 3-isopropylmalate/(R)-2-methylmalate dehydratase large subunit: DR_1778; 3-isopropylmalate/(R)-2-methylmalate dehydratase small subunit: leuD.
4. D-erythro-3-Methylmalate => 2-Oxobutanoate. 2-Oxobutanoate + CO2 + NADH + H+ <=> D-erythro-3-Methylmalate + NAD+ (R00994, EC 1.1.1.85). Catalysed by 3-isopropylmalate dehydrogenase: DR_1785.

Further reactions:
L-Threonine => 2-Oxobutanoate. L-Threonine <=> 2-Oxobutanoate + Ammonia (R00996, EC 4.3.1.19). Catalysed by threonine dehydratase: DR_0567.
3-Methyl-2-oxobutanoic acid => L-Valine. L-Valine + H2O + NAD+ <=> 3-Methyl-2-oxobutanoic acid + Ammonia + NADH + H+ (R01434, EC 1.4.1.9). Catalysed by leucine dehydrogenase: DR_0158.
(S)-3-Methyl-2-oxopentanoic acid => L-Isoleucine. L-Isoleucine + NAD+ + H2O <=> (S)-3-Methyl-2-oxopentanoic acid + Ammonia + NADH + H+ (R02196, EC 1.4.1.9). Catalysed by leucine dehydrogenase: DR_0158.
L-Leucine <=> 4-Methyl-2-oxopentanoate. L-Leucine + H2O + NAD+ <=> 4-Methyl-2-oxopentanoate + Ammonia + NADH + H+ (R01088, EC 1.4.1.9). Catalysed by leucine dehydrogenase: DR_0158.
L-Leucine <=> 4-Methyl-2-oxopentanoate. L-Leucine + 2-Oxoglutarate <=> 4-Methyl-2-oxopentanoate + L-Glutamate (R01090, EC 2.6.1.42). Catalysed by branched-chain amino acid aminotransferase: DR_1626.

Compounds on the reference map, across all species:
Pyruvate; Acetyl-CoA; 2-Oxobutanoate; L-Leucine; 3-Methyl-2-oxobutanoic acid; L-Valine; L-Threonine; 4-Methyl-2-oxopentanoate; L-Isoleucine; (S)-3-Methyl-2-oxopentanoic acid; 2-Methylmaleate; alpha-Isopropylmalate; (R)-2-Methylmalate; 2-Isopropylmaleate; 3-Hydroxy-3-methyl-2-oxobutanoic acid; (2S)-2-Isopropyl-3-oxosuccinate; (R)-2,3-Dihydroxy-3-methylbutanoate; (2R,3S)-3-Isopropylmalate; (S)-2-Aceto-2-hydroxybutanoate; (R)-2,3-Dihydroxy-3-methylpentanoate; (S)-2-Acetolactate; D-erythro-3-Methylmalate; (R)-3-Hydroxy-3-methyl-2-oxopentanoate

The pathway described above: Valine, leucine and isoleucine biosynthesis - Deinococcus radiodurans
KEGG pathway dra00290
Class: Metabolism > Amino acid metabolism

Modules complete in this genome:
Valine/isoleucine biosynthesis, pyruvate => valine / 2-oxobutanoate => isoleucine (M00019)
Isoleucine biosynthesis, threonine => 2-oxobutanoate => isoleucine (M00570)
Leucine biosynthesis, 2-oxoisovalerate => 2-oxoisocaproate (M00432)

Related pathways:
Glycine, serine and threonine metabolism; Valine, leucine and isoleucine degradation; Pyruvate metabolism
